Organism: Capsella grandiflora
Source: PlantRegMap
Method: promoter motif matches that lie in conserved elements or pass the FunTFBS conservation filter

Targets with a functional binding site (FunTFBS) (6):
Cagra.0133s0078, Cagra.2350s0084, Cagra.0120s0001, Cagra.0834s0055, Cagra.0096s0073, Cagra.0007s0040

Targets with a motif in a conserved element (25):
Cagra.1757s0005 Cagra.3346s0025 Cagra.1629s0041 Cagra.0077s0019 Cagra.0683s0006 Cagra.0946s0021 Cagra.0096s0037 Cagra.1873s0001 Cagra.1968s0024 Cagra.2129s0010 Cagra.15822s0010 Cagra.2418s0029 Cagra.2519s0036 Cagra.2625s0003 Cagra.7354s0006 Cagra.0248s0092 Cagra.1549s0008 Cagra.4395s0123 Cagra.0434s0050 Cagra.16111s0008 Cagra.0993s0056 Cagra.3678s0009 Cagra.0434s0051 Cagra.0062s0038 Cagra.3807s0054

Regulon: Cagra.1561s0019 targets
